# Rickenella fibula HBK330-10 v1.0 (Ricfib1)

Carbohydrate-active enzymes of this genome, by CAZy family (JGI protein ids).
Taxonomy ID: 264144
Lineage: cellular organisms; Eukaryota; Opisthokonta; Fungi; Dikarya; Basidiomycota; Agaricomycotina; Agaricomycetes; Agaricomycetes incertae sedis; Hymenochaetales; Rickenellaceae; Rickenella
PMID: 30368779
Glycoside Hydrolases (GH) in 268 proteins; GlycosylTransferases (GT) in 87 proteins; Polysaccharide Lyases (PL) in 21 proteins; Carbohydrate Esterases (CE) in 30 proteins; Auxiliary Activitys (AA) in 94 proteins; Carbohydrate-Binding Modules (CBM) in 50 proteins

GH1 (1): 2499893
GH2 (4): 2544179; 2394659; 2422790; 1674876
GH3 (9): 2163916; 2694791; 2484547; 2478956; 2572990; 2473801; 2569552; 2537201; 2377982
GH5 (29): 2570005; 2602565; 2698727; 2566973; 2519716; 2496163; 2455695; 2705946; 2704115; 2595596; 2549379; 2390252; 2473964; 2578351; 2479888; 2349253; 2577398; 2386664; 2508540; 2546902; 2559242; 2538387; 2425458; 2472748; 2697943; 2541502; 39453; 2548896; 2524785
GH6 (1): 2607136
GH7 (1): 2464735
GH7+CBM1 (3): 2374559; 2568461; 2537390
GH9 (1): 2476324
GH12 (2): 2389290; 2537762
GH13 (4): 2393950; 2638064; 2472540; 2696659
GH13+CBM20 (1): 2382290
GH13+GH133 (1): 2540637
GH13+GT5 (1): 2696895
GH15 (1): 2551670
GH15+CBM20 (3): 2396324; 2412605; 2396320
GH16 (27): 2499227; 2399495; 2553204; 2526351; 2538498; 2487730; 2395535; 1453116; 2413001; 2537701; 2462017; 2399326; 2437798; 2443708; 2483441; 2536448; 140127; 2487735; 2490183; 2463669; 2433195; 2391428; 2378339; 1453212; 2122142; 2418827; 2539224
GH17 (1): 2495498
GH18 (9): 2605088; 2568012; 2500379; 2500820; 2503212; 2388964; 2384263; 2547152; 2500795
GH18+CBM5 (1): 2537744
GH20 (5): 2389501; 2529282; 2406826; 2463276; 1627548
GH23 (2): 2435213; 2384200
GH27 (8): 2405486; 2381074; 2514205; 2485193; 2575290; 2565206; 2527524; 2455958
GH27+CBMnc (2): 2576183; 2422548
GH28 (26): 2437896; 2461159; 2541153; 2500213; 2571509; 2535598; 1502652; 2513967; 1036876; 2575558; 2540094; 967122; 2493864; 2539410; 2469162; 2499965; 2572619; 2394933; 2401375; 2418156; 2526494; 2663208; 2569064; 2389157; 2545809; 2385503
GH29 (1): 2695452
GH30 (4): 2546162; 2479459; 2697289; 2439133
GH31 (4): 2701954; 2510702; 2569541; 2574063
GH32 (1): 2566836
GH35 (7): 2570643; 2440348; 2537534; 734351; 2570831; 2512598; 2695221
GH37 (4): 2443752; 2575339; 2573075; 2416234
GH38 (1): 2572839
GH43 (2): 2393194; 2393209
GH43+CBM35 (5): 2459595; 2438123; 2380094; 2439645; 2487991
GH43+CBM91 (1): 2546507
GH45 (3): 2491786; 2424902; 2480503
GH47 (6): 2380931; 2578218; 2378333; 1835385; 2498054; 2578338
GH51 (8): 2479249; 2457400; 2566752; 2463156; 2539727; 2640649; 2437026; 2479252
GH53 (3): 1880272; 2501231; 2567379
GH55 (1): 2535191
GH63 (1): 3804
GH71 (1): 2480817
GH72+CBM43 (3): 2545135; 2578849; 2391784
GH74 (1): 2570239
GH74+CBM1 (1): 2391383
GH78 (1): 1424734
GH79 (18): 2571233; 2538689; 2378396; 2573537; 2579281; 2513217; 2390901; 1120383; 2381263; 613211; 1463490; 2478510; 2575808; 1119268; 2476551; 2512198; 1366524; 2426204
GH85 (2): 2540885; 2389212
GH88 (2): 2431528; 2374541
GH92 (7): 2532518; 2580717; 2389175; 2554250; 2696335; 2426723; 2461829
GH95 (2): 2569099; 2481655
GH105 (1): 2396818
GH115 (1): 2566625
GH125 (2): 2693628; 2387520
GH127 (2): 2703474; 2702742
GH128 (4): 1894260; 2497855; 2491744; 2397382
GH131 (1): 2685050
GH131+CBM1 (1): 2459327
GH152 (4): 2499583; 1593209; 2508326; 2499577
GH195 (2): 1348514; 2503617
GHnc (7): 2566772; 1120245; 2572633; 2437770; 2493559; 2479305; 2566773
GT1 (6): 1749840; 2381654; 2375212; 2553658; 2572336; 2566591
GT2 (13): 2487983; 2541594; 2703412; 2379312; 2578237; 2378738; 2390886; 2672583; 2547307; 2399862; 2480641; 2476573; 2614178
GT3 (2): 815307; 815452
GT4 (5): 2540839; 2381506; 2375050; 2473397; 2039887
GT8 (2): 2420232; 2572246
GT15 (4): 2475623; 1822525; 2385984; 2564931
GT17 (4): 2579382; 2570873; 2578254; 2500659
GT20 (3): 2566714; 618993; 2485504
GT21 (1): 2539311
GT22 (4): 2374512; 2547240; 2538643; 2571400
GT24 (1): 2381266
GT31 (2): 2545270; 2496289
GT32 (1): 2387714
GT33 (1): 2483310
GT35 (1): 2694617
GT39 (3): 2472816; 2514103; 2392060
GT48 (2): 2374920; 2388328
GT49 (1): 2050798
GT50 (1): 2413392
GT57 (2): 2432760; 2382045
GT58 (1): 2374483
GT59 (1): 2537062
GT66 (1): 2538089
GT69 (2): 2516557; 2572580
GT76 (1): 2238029
GT90 (15): 2393581; 1730973; 2390163; 2511246; 2539396; 1731163; 2386831; 2541159; 2575630; 2386796; 2496746; 829453; 2510460; 2348290; 2441823
GTnc (6): 2504881; 2385419; 2438076; 2561847; 1347182; 2409521
PL1 (2): 2473668; 2394957
PL8 (1): 2700931
PL14 (11): 1250055; 2540061; 2387900; 2469150; 2540072; 2464438; 2464579; 2565227; 2426305; 2410156; 1501984
PL35 (1): 2388086
PL38 (5): 2415334; 2541767; 2461998; 2571723; 841012
PL42 (1): 2441757
CE4 (6): 1246356; 2411081; 2379790; 2571523; 2475633; 2570947
CE8 (3): 354669; 2490832; 2414829
CE9 (1): 2521452
CE12 (9): 2576988; 2466932; 2472528; 617740; 2393521; 1094616; 2515147; 1734160; 2576991
CE16 (4): 2401360; 2546023; 2436469; 1725423
CEnc (6): 2552746; 2393588; 2377933; 2490821; 2421831; 2510520
AA1 (10): 2577778; 2697264; 2569748; 2569679; 2377757; 2383909; 2538188; 2540109; 2413932; 2379131
AA2 (24): 2390681; 2439555; 2441513; 2573332; 2464287; 624760; 2557900; 2541302; 2573320; 2466218; 2573322; 2570220; 2573333; 2421787; 2510437; 1798504; 2540441; 2695166; 2378747; 2390516; 2463239; 2567386; 2577267; 2398683
AA3 (32): 2417511; 2548025; 2565211; 2474104; 2544418; 2482063; 2567549; 2391089; 2569903; 2478728; 2478727; 2482254; 2509211; 617277; 2519235; 2695272; 2507289; 2535541; 2379687; 2415615; 2548060; 2483180; 2481912; 2489909; 2483354; 2512715; 1631766; 2509269; 2701689; 2464266; 2383742; 2398754
AA5 (9): 2480704; 2566449; 2571828; 2570821; 2396005; 2472991; 2387284; 2461126; 2497497
AA6 (2): 2548064; 2433358
AA8+AA3 (1): 2567003
AA9 (10): 2540732; 2464166; 2466763; 2510081; 2578135; 747831; 2565630; 2565229; 2695103; 2565629
AA9+CBM1 (1): 2385014
AA12 (2): 2375721; 2483360
AA14 (2): 2397244; 2399726
CBM1 (3): 2481870; 2386554; 838903
CBM1+CBM1 (1): 2544907
CBM1+CE16 (1): 2538378
CBM1+GH10 (1): 2395321
CBM1+GH27 (1): 2474075
CBM1+GH5 (5): 2699649; 2541032; 1800469; 2556150; 2683648
CBM1+GH6 (1): 2488902
CBM13 (4): 2496799; 2465108; 2655725; 2500556
CBM21 (3): 423560; 120346; 2462557
CBM48 (1): 2456520
CBM48+GH13 (1): 2475810
CBM50 (3): 2480698; 2480723; 2626346
CBM50+CBM50 (1): 2566536
CBMnc (2): 2506066; 2459374